Thiamine metabolism in Rickettsia honei RB
Subsystem of 1175313.3 (emmamglass/ProbioticsAndWomensHealth), a genome-scale metabolic model of Rickettsia honei RB. It holds 3 reactions and 2 genes.
The model file names no subsystems; reactions are grouped by the subsystem or pathway that their identifiers have in BiGG, VMH, KEGG or MetaCyc, so a group may be only a fragment of its pathway.
Gene identifiers with a prefix, such as psuu:Psuf_007680, appear to be sequence matches in KEGG and can belong to other species.

1. Rxnqt-4191.D, EC 3.1.3.-, 3.1.3.100, 3.1.3.2
   Thiamine phosphate + H2O -> Thiamin + Phosphate + H+  (cytosol)
   Genes: psuu:Psuf_007680

2. Thiamin Diphosphate Phosphohydrolase, EC 3.6.1.15
   H2O + TPP <-> Phosphate + H+ + Thiamine phosphate  (cytosol)
   Genes: psuu:Psuf_007680

3. ATP:thiamin-phosphate phosphotransferase, EC 2.7.4.16
   ATP + Thiamine phosphate -> ADP + TPP  (cytosol)
   Genes: dvn:HQ394_00345